Protein biosynthesis > ribosome biogenesis > large ribosomal subunit (LSU) > LSU proteome > component RPL10a
Aquilegia oxysepala, MapMan bin assignment (PLAZA 5.0)

Identifier: 17.1.2.1.10
Parent bin: Protein biosynthesis > ribosome biogenesis > large ribosomal subunit (LSU) > LSU proteome

Genes assigned to this bin (3):
- Aqoxy2G01201
- Aqoxy2G01834
- Aqoxy4G02779
